A KEGG organism pathway
Organism: Schleiferilactobacillus harbinensis (Prokaryotes > Bacteria > Bacilli > Schleiferilactobacillus)
Genes are placed on KEGG's reference pathway by orthology. The organism may not use every step.

[Reactions]
* Shikimate => Shikimate 3-phosphate. ATP + Shikimate <=> ADP + Shikimate 3-phosphate (R02412, EC 2.7.1.71). Catalysed by shikimate kinase: D1010_09160.
* Shikimate 3-phosphate <=> 5-O-(1-Carboxyvinyl)-3-phosphoshikimate. Phosphoenolpyruvate + Shikimate 3-phosphate <=> Orthophosphate + 5-O-(1-Carboxyvinyl)-3-phosphoshikimate (R03460, EC 2.5.1.19). Catalysed by 3-phosphoshikimate 1-carboxyvinyltransferase: D1010_09165.
* 5-O-(1-Carboxyvinyl)-3-phosphoshikimate => Chorismate. 5-O-(1-Carboxyvinyl)-3-phosphoshikimate <=> Chorismate + Orthophosphate (R01714, EC 4.2.3.5). Catalysed by chorismate synthase: aroC (D1010_09170).
* Indoleglycerol phosphate <=> L-Tryptophan. L-Serine + Indoleglycerol phosphate <=> L-Tryptophan + D-Glyceraldehyde 3-phosphate + H2O (R02722, EC 4.2.1.20). Catalysed by tryptophan synthase alpha chain: D1010_17010, trpA (D1010_04805); tryptophan synthase beta chain: trpB (D1010_04800).
* Chorismate <=> Prephenate (R01715, EC 5.4.99.5). Catalysed by chorismate mutase: D1010_03550.
* Indoleglycerol phosphate <=> Indole. Indoleglycerol phosphate <=> Indole + D-Glyceraldehyde 3-phosphate (R02340, EC 4.2.1.20). Catalysed by tryptophan synthase alpha chain: D1010_17010, trpA; tryptophan synthase beta chain: trpB.
* Indole => L-Tryptophan. L-Serine + Indole <=> L-Tryptophan + H2O (R00674, EC 4.2.1.20). Catalysed by tryptophan synthase alpha chain: D1010_17010, trpA; tryptophan synthase beta chain: trpB.

The pathway described above: Phenylalanine, tyrosine and tryptophan biosynthesis - Schleiferilactobacillus harbinensis
KEGG pathway lhb00400
Class: Metabolism > Amino acid metabolism
